A KEGG organism pathway
Organism: Kocuria marina subsp. indica (Prokaryotes > Bacteria > Actinomycetota > Kocuria)
Projected from a reference pathway through KEGG orthologs, so not all of it need apply to this organism.
Only part of this genome's gene assignments is listed here.

[Reaction sequence 1]
(1) Acetyl-CoA <=> Acetyl phosphate. Acetyl-CoA + Orthophosphate <=> CoA + Acetyl phosphate (R00230, EC 2.3.1.8). Catalysed by phosphate acetyltransferase: KocCE7_00585.
(2) Acetyl phosphate <=> Acetate. ATP + Acetate <=> ADP + Acetyl phosphate (R00315, EC 2.7.2.1). Catalysed by acetate kinase: KocCE7_00580.

[Reaction sequence 2 (genes listed for only part of it)]
(1) Acetyl-CoA => Pyruvate. Reaction R01196 or R10866.
(2) Pyruvate => Phosphoenolpyruvate. Reaction R00199 or R00206.
(3) Phosphoenolpyruvate => Oxaloacetate. Reaction R00345.
* Alternative to steps 2-3: Pyruvate => Oxaloacetate. ATP + Pyruvate + HCO3- <=> ADP + Orthophosphate + Oxaloacetate (R00344, EC 6.4.1.1). Catalysed by pyruvate carboxylase: KocCE7_07910.
(4) Oxaloacetate => (S)-Malate. (S)-Malate + NAD+ <=> Oxaloacetate + NADH + H+ (R00342, EC 1.1.1.37). Catalysed by malate dehydrogenase: KocCE7_04025.
(5) (S)-Malate <=> Fumarate. (S)-Malate <=> Fumarate + H2O (R01082, EC 4.2.1.2). Catalysed by fumarate hydratase, class II: KocCE7_09380.
(6) Fumarate <=> Succinate. Quinone + Succinate <=> Hydroquinone + Fumarate (R02164, EC 1.3.5.1). Catalysed by succinate dehydrogenase flavoprotein subunit: sdhA (KocCE7_03750), KocCE7_09600; succinate dehydrogenase iron-sulfur subunit: KocCE7_01155, KocCE7_03745, KocCE7_09605; succinate dehydrogenase cytochrome b subunit: KocCE7_01160, KocCE7_03755, sdhC (KocCE7_09590); succinate dehydrogenase membrane anchor subunit: KocCE7_09595.
(7) Succinate => Succinyl-CoA. ATP + Succinate + CoA <=> ADP + Orthophosphate + Succinyl-CoA (R00405, EC 6.2.1.5). Catalysed by succinyl-CoA synthetase alpha subunit: sucD (KocCE7_09720); succinyl-CoA synthetase beta subunit: KocCE7_09725.
(8) Succinyl-CoA => 2-Oxoglutarate. Reaction R01197.
(9) 2-Oxoglutarate => Isocitrate. Isocitrate + NADP+ <=> 2-Oxoglutarate + CO2 + NADPH + H+ (R00267, EC 1.1.1.42). Catalysed by isocitrate dehydrogenase: KocCE7_04035.
(10) Isocitrate => cis-Aconitate. Isocitrate <=> cis-Aconitate + H2O (R01900, EC 4.2.1.3). Catalysed by aconitate hydratase: acnA (KocCE7_07435).
(11) cis-Aconitate => Citrate. Citrate <=> cis-Aconitate + H2O (R01325, EC 4.2.1.3). Catalysed by aconitate hydratase: acnA.
(12) Citrate => (3S)-Citryl-CoA. Reaction R01322.
(13) (3S)-Citryl-CoA => Oxaloacetate + Acetyl-CoA. Reaction R00354.

[Further reactions]
* Acetoacetyl-CoA => Acetyl-CoA. 2 Acetyl-CoA <=> CoA + Acetoacetyl-CoA (R00238, EC 2.3.1.9). Catalysed by acetyl-CoA C-acetyltransferase: KocCE7_01050, KocCE7_09040.
* 10-Formyltetrahydrofolate => 5,10-Methenyltetrahydrofolate. 5,10-Methenyltetrahydrofolate + H2O <=> 10-Formyltetrahydrofolate + H+ (R01655, EC 3.5.4.9). Catalysed by methylenetetrahydrofolate dehydrogenase (NADP+) / methenyltetrahydrofolate cyclohydrolase: KocCE7_09640.
* 5,10-Methenyltetrahydrofolate => 5,10-Methylenetetrahydrofolate. 5,10-Methylenetetrahydrofolate + NADP+ <=> 5,10-Methenyltetrahydrofolate + NADPH (R01220, EC 1.5.1.5). Catalysed by methylenetetrahydrofolate dehydrogenase (NADP+) / methenyltetrahydrofolate cyclohydrolase: KocCE7_09640.
* 5,10-Methylenetetrahydrofolate => 5-Methyltetrahydrofolate. 5-Methyltetrahydrofolate + NAD+ <=> 5,10-Methylenetetrahydrofolate + NADH + H+ (R07168, EC 1.5.1.54). Catalysed by methylenetetrahydrofolate reductase (NADH): KocCE7_11335.
* Acetate => Acetyl-CoA. ATP + Acetate + CoA <=> AMP + Diphosphate + Acetyl-CoA (R00235, EC 6.2.1.1). Catalysed by acetyl-CoA synthetase: KocCE7_00795, KocCE7_01170, acs (KocCE7_02290).

The pathway described above: Carbon fixation pathways in prokaryotes - Kocuria marina subsp. indica
KEGG pathway kii00720
Class: Metabolism > Energy metabolism

[Modules complete in this genome]
* Phosphate acetyltransferase-acetate kinase pathway, acetyl-CoA => acetate (M00579)
